Organism: Equus caballus

Receptors in cell-cell communication lists:
1. CD2 (T-cell surface antigen CD2): listed by ConnectomeDB2025; inferred from the human pair; PMID 1377404, 29904386

Ligand: CD58